Translation factors in Maritalea myrionectae HL2708#5

Genome GCF_003433515.1 (Alphaproteobacteria); 10 of 21 orthologous groups present.

- TufA, Translation elongation factor EF-Tu, a GTPase (COG0050): MXMO3_RS08630 (WP_117395607.1, 396 aa)
- Pth, Peptidyl-tRNA hydrolase (COG0193; EC 3.1.1.29): MXMO3_RS06270 (WP_027834581.1, 243 aa)
- PrfA, Protein chain release factor RF1 (COG0216): MXMO3_RS03045 (WP_027836090.1, 359 aa), MXMO3_RS08425 (WP_281273950.1, 110 aa)
- Efp, Translation elongation factor P (EF-P)/translation initiation factor 5A (eIF-5A) (COG0231): MXMO3_RS03890 (WP_027834984.1, 187 aa)
- Tsf, Translation elongation factor EF-Ts (COG0264): MXMO3_RS10165 (WP_027835275.1, 307 aa)
- InfC, Translation initiation factor IF-3 (COG0290): MXMO3_RS16610 (WP_036221454.1, 181 aa)
- InfA, Translation initiation factor IF-1 (COG0361): MXMO3_RS14295 (WP_027833738.1, 72 aa)
- FusA, Translation elongation factor EF-G, a GTPase (COG0480): MXMO3_RS09180 (WP_027836112.1, 697 aa)
- InfB, Translation initiation factor IF-2, a GTPase (COG0532): MXMO3_RS00985 (WP_117394655.1, 876 aa)
- PrfB, Protein chain release factor PrfB (COG1186): MXMO3_RS04345 (WP_245985802.1, 137 aa), MXMO3_RS09855 (WP_117395766.1, 371 aa)
Not found in this genome: SUI1 (COG0023), SUI2 (COG1093), GCD2 (COG1184), eRF1 (COG1503), GCD7 (COG1601), TIF6 (COG1976), EFB1 (COG2092), SelB (COG3276), PrfC (COG4108), TEF1 (COG5256), GCD11 (COG5257)
